# Phytohormone action > ethylene > perception and signal transduction > signal transducer (EIN3/EIL)

Organism: Solanum lycopersicum
Source: MapMan bin assignment (PLAZA 5.0)

Genes assigned to this bin (9):
- EIL1 (protein ETHYLENE INSENSITIVE 3-Like 1)
- EIL2 (protein EIN3-like2)
- EIL3 (protein EIN3-like3)
- EIL4 (protein ETHYLENE-INSENSITIVE 3-like 4)
- LOC101249950 (ETHYLENE INSENSITIVE 3-like 3 protein)
- LOC101253880 (putative ETHYLENE INSENSITIVE 3-like 4 protein)
- LOC101255685 (putative ETHYLENE INSENSITIVE 3-like 4 protein)
- LOC101260322 (putative ETHYLENE INSENSITIVE 3-like 4 protein)
- LOC101264242 (ETHYLENE INSENSITIVE 3-like 3 protein)

Identifier: 11.5.2.8
Parent bin: Phytohormone action > ethylene > perception and signal transduction
